Riboflavin biosynthesis in Thermodesulfovibrio yellowstonii DSM 11347

Class: Cofactor biosynthesis. Proteins placed by automatic annotation (unreviewed entries).

Sub-pathway: 2-hydroxy-3-oxobutyl phosphate from D-ribulose 5-phosphate
Step 1 of 1: 3,4-dihydroxy-2-butanone-4-phosphate synthase (EC 4.1.99.12); GTP cyclohydrolase II (EC 3.5.4.25). Genes: ribBA (THEYE_A0208, B5YHZ1)
  D-ribulose 5-phosphate = (2S)-2-hydroxy-3-oxobutyl phosphate + formate + H(+) [RHEA:18457]
  GTP + 4 H2O = 2,5-diamino-6-hydroxy-4-(5-phosphoribosylamino)-pyrimidine + formate + 2 phosphate + 3 H(+) [RHEA:23704]

Sub-pathway: 5-amino-6-(D-ribitylamino)uracil from GTP
Step 2 of 4: diaminohydroxyphosphoribosylaminopyrimidine deaminase (EC 3.5.4.26); 5-amino-6-(5-phosphoribosylamino)uracil reductase (EC 1.1.1.193). Genes: ribD (THEYE_A1298, B5YFR2)
  2,5-diamino-6-hydroxy-4-(5-phosphoribosylamino)-pyrimidine + H2O + H(+) = 5-amino-6-(5-phospho-D-ribosylamino)uracil + NH4(+) [RHEA:21868]
  5-amino-6-(5-phospho-D-ribitylamino)uracil + NADP(+) = 5-amino-6-(5-phospho-D-ribosylamino)uracil + NADPH + H(+) [RHEA:17845]
